Avibacterium paragallinarum AP-2

Carbohydrate-active enzymes of this genome, by CAZy family (locus or protein name [GenBank protein]).
Taxonomy ID: 728
Lineage: cellular organisms; Bacteria; Pseudomonadati; Pseudomonadota; Gammaproteobacteria; Pasteurellales; Pasteurellaceae; Avibacterium
Glycoside Hydrolases (GH) in 16 proteins; GlycosylTransferases (GT) in 32 proteins; Polysaccharide Lyases (PL) in 2 proteins; Carbohydrate Esterases (CE) in 3 proteins; Carbohydrate-Binding Modules (CBM) in 4 proteins

GH3
  N8E87_01845 (NagZ) [UXN37251.1]
GH23
  N8E87_10830 (MltC) [UXN36643.1]
  N8E87_07445 [UXN36033.1]
  N8E87_00530 (MltF) [UXN37024.1]
GH24
  N8E87_04805 [UXN37786.1]
GH31
  N8E87_08365 [UXN36192.1]
GH32
  N8E87_07690 [UXN36078.1]
GH77
  N8E87_05780 (MalQ) [UXN37960.1]
GH102
  N8E87_08265 (MltA) [UXN38106.1]
GH103
  N8E87_07775 [UXN36094.1]
GH105
  N8E87_08580 [UXN36233.1]
GH154
  N8E87_08620 [UXN36241.1]
GHnc
  N8E87_10700 [UXN36620.1]
  N8E87_01785 (MltG) [UXN37240.1]
GT2
  N8E87_01365 (fragment) [UXN37167.1]
  N8E87_07780 [UXN36095.1]
  N8E87_07785 [UXN36096.1]
  N8E87_09325 [UXN36364.1]
  N8E87_00115 (fragment) [UXN36947.1]
  N8E87_05840 [UXN37972.1]
GT4
  N8E87_06565 [UXN35866.1]
GT5
  N8E87_05800 (GlgA) [UXN37964.1]
GT9
  N8E87_06555 [UXN35865.1]
  N8E87_09320 [UXN36363.1]
  N8E87_12055 (RfaC) [UXN36868.1]
  N8E87_11815 [UXN36822.1]
  N8E87_12050 (WaaF) [UXN36867.1]
GT10
  N8E87_01350 (fragment) [UXN37165.1]
GT19
  N8E87_02545 (LpxB) [UXN37377.1]
GT25
  N8E87_06560 [UXN38094.1]
  N8E87_07795 [UXN36098.1]
  N8E87_01370 [UXN37168.1]
GT28
  N8E87_08780 (MurG) [UXN36272.1]
GT30
  N8E87_11625 (WaaA) [UXN36790.1]
GT32
  N8E87_01500 [UXN37191.1]
GT35
  N8E87_05805 [UXN37965.1]
GT42
  N8E87_00445 (fragment) [UXN37008.1]
  N8E87_00450 (fragment) [UXN37009.1]
GT51
  N8E87_08200 (MrcB) [UXN36162.1]
  N8E87_00455 [UXN37010.1]
  N8E87_07455 (MtgA) [UXN36035.1]
GT80
  N8E87_03700 [UXN37586.1]
GT119
  N8E87_08955 (RodA) [UXN36303.1]
  N8E87_08785 (FtsW) [UXN36273.1]
GT121
  N8E87_00120 [UXN36948.1]
GT129
  N8E87_07790 [UXN36097.1]
PL8
  N8E87_04045 [UXN37648.1]
  N8E87_11995 [UXN36857.1]
CE9
  N8E87_08550 (NagA) [UXN36227.1]
  N8E87_02445 (NagA) [UXN37359.1]
CE11
  N8E87_08750 (LpxC) [UXN36266.1]
CBM48+GH13
  N8E87_05790 (GlgX) [UXN37962.1]
  N8E87_05785 (GlgB) [UXN37961.1]
CBM50
  N8E87_02090 [UXN37297.1]
CBM50+CBM50
  N8E87_07710 [UXN36082.1]